Carnitine biosynthesis in Hortaea werneckii EXF-2000

Class: Amine and polyamine biosynthesis. Proteins placed by automatic annotation (unreviewed entries).

Member: trimethyllysine dioxygenase (EC 1.14.11.8). Genes: BTJ68_10556 (A0A1Z5SYE3), BTJ68_01639 (A0A1Z5TR65)
  N(6),N(6),N(6)-trimethyl-L-lysine + 2-oxoglutarate + O2 = (3S)-3-hydroxy-N(6),N(6),N(6)-trimethyl-L-lysine + succinate + CO2 [RHEA:14181]
